LPS core biosynthesis in Paracoccus litorisediminis

Class: Bacterial outer membrane biogenesis. Proteins placed by automatic annotation (unreviewed entries).

Member: lipid IVA 3-deoxy-D-manno-octulosonic acid transferase (EC 2.4.99.12). Genes: GL300_05665 (A0A844HJT6), GL300_22620 (A0A844HUN5)
  lipid IVA (E. coli) + CMP-3-deoxy-beta-D-manno-octulosonate = alpha-Kdo-(2->6)-lipid IVA (E. coli) + CMP + H(+) [RHEA:28066]
